Organism: Dysgonomonas hofstadii. Proteins placed by automatic annotation (unreviewed entries).

Sub-pathway: (S)-tetrahydrodipicolinate from L-aspartate
Step 1 of 4: aspartate kinase (EC 2.7.2.4). Genes: GGR21_001874 (A0A840CMR5)
  L-aspartate + ATP = 4-phospho-L-aspartate + ADP [RHEA:23776]
Step 1 of 4: aspartate kinase (EC 2.7.2.4); homoserine dehydrogenase (EC 1.1.1.3). Genes: GGR21_002244 (A0A840CV38)
  L-aspartate + ATP = 4-phospho-L-aspartate + ADP [RHEA:23776]
  L-homoserine + NAD(+) = L-aspartate 4-semialdehyde + NADH + H(+) [RHEA:15757]
  L-homoserine + NADP(+) = L-aspartate 4-semialdehyde + NADPH + H(+) [RHEA:15761]
Step 2 of 4: aspartate-semialdehyde dehydrogenase (EC 1.2.1.11). Genes: asd (GGR21_003805, A0A840CW79)
  L-aspartate 4-semialdehyde + phosphate + NADP(+) = 4-phospho-L-aspartate + NADPH + H(+) [RHEA:24284]
Step 3 of 4: 4-hydroxy-tetrahydrodipicolinate synthase (EC 4.3.3.7). Genes: dapA (GGR21_001676, A0A840CKU5)
  L-aspartate 4-semialdehyde + pyruvate = (2S,4S)-4-hydroxy-2,3,4,5-tetrahydrodipicolinate + H2O + H(+) [RHEA:34171]
Step 4 of 4: 4-hydroxy-tetrahydrodipicolinate reductase (EC 1.17.1.8). Genes: dapB (GGR21_002294, A0A840CV89)
  (S)-2,3,4,5-tetrahydrodipicolinate + NADP(+) + H2O = (2S,4S)-4-hydroxy-2,3,4,5-tetrahydrodipicolinate + NADPH + H(+) [RHEA:35331]
  (S)-2,3,4,5-tetrahydrodipicolinate + NAD(+) + H2O = (2S,4S)-4-hydroxy-2,3,4,5-tetrahydrodipicolinate + NADH + H(+) [RHEA:35323]

Sub-pathway: DL-2,6-diaminopimelate from (S)-tetrahydrodipicolinate
Step 1 of 1: diaminopimelate dehydrogenase (EC 1.4.1.16). Genes: GGR21_000931 (A0A840CR68)
  meso-2,6-diaminopimelate + NADP(+) + H2O = (S)-2-amino-6-oxoheptanedioate + NH4(+) + NADPH + H(+) [RHEA:13561]

Sub-pathway: LL-2,6-diaminopimelate from (S)-tetrahydrodipicolinate (aminotransferase route)
Step 1 of 1: LL-diaminopimelate aminotransferase (EC 2.6.1.83). Genes: dapL (GGR21_002077, A0A840CLD1)
  (2S,6S)-2,6-diaminopimelate + 2-oxoglutarate = (S)-2,3,4,5-tetrahydrodipicolinate + L-glutamate + H2O + H(+) [RHEA:23988]

Sub-pathway: DL-2,6-diaminopimelate from LL-2,6-diaminopimelate
Step 1 of 1: diaminopimelate epimerase (EC 5.1.1.7). Genes: dapF (GGR21_002076, A0A840CTH8)
  (2S,6S)-2,6-diaminopimelate = meso-2,6-diaminopimelate [RHEA:15393]

Sub-pathway: L-lysine from DL-2,6-diaminopimelate
Step 1 of 1: diaminopimelate decarboxylase (EC 4.1.1.20). Genes: lysA (GGR21_001875, A0A840CJ45)
  meso-2,6-diaminopimelate + H(+) = L-lysine + CO2 [RHEA:15101]

Pathway: L-lysine biosynthesis via DAP pathway (amino-acid biosynthesis) in Dysgonomonas hofstadii.
